# Valine, leucine and isoleucine degradation - Corynebacterium riegelii
KEGG pathway crie00280
Organism: Corynebacterium riegelii (Prokaryotes > Bacteria > Actinomycetota > Corynebacterium)
The steps and any description are KEGG's general ones. This genome's genes are matched to them by orthology.
Only part of this genome's gene assignments is listed here.
Class: Metabolism > Amino acid metabolism

Reactions
* L-Leucine <=> 4-Methyl-2-oxopentanoate. L-Leucine + 2-Oxoglutarate <=> 4-Methyl-2-oxopentanoate + L-Glutamate (R01090, EC 2.6.1.42). Catalysed by branched-chain amino acid aminotransferase: AK829_01380.
* Enzyme N6-(dihydrolipoyl)lysine => Enzyme N6-(lipoyl)lysine. Enzyme N6-(dihydrolipoyl)lysine + NAD+ <=> Enzyme N6-(lipoyl)lysine + NADH + H+ (R07618, EC 1.8.1.4). Catalysed by dihydrolipoyl dehydrogenase: AK829_08860.
* Propanoyl-CoA => (S)-Methylmalonyl-CoA. ATP + Propanoyl-CoA + HCO3- <=> ADP + Orthophosphate + (S)-Methylmalonyl-CoA (R01859, EC 6.4.1.3). Catalysed by acetyl-CoA/propionyl-CoA/long-chain acyl-CoA carboxylase, biotin carboxylase, biotin carboxyl carrier protein: AK829_07290, AK829_07425; propionyl-CoA/long-chain acyl-CoA carboxylase carboxyl transferase subunit: AK829_07240, AK829_07415.
* 2-Methylbut-2-enoyl-CoA => (2S,3S)-3-Hydroxy-2-methylbutanoyl-CoA. (2S,3S)-3-Hydroxy-2-methylbutanoyl-CoA <=> 2-Methylbut-2-enoyl-CoA + H2O (R04204, EC 4.2.1.17). Catalysed by enoyl-CoA hydratase: AK829_03520.
* Acetyl-CoA <=> Acetoacetyl-CoA. 2 Acetyl-CoA <=> CoA + Acetoacetyl-CoA (R00238, EC 2.3.1.9). Catalysed by acetyl-CoA C-acetyltransferase: AK829_10800.
* 2-Methylprop-2-enoyl-CoA => (S)-3-Hydroxyisobutyryl-CoA. 2-Methylprop-2-enoyl-CoA + H2O <=> (S)-3-Hydroxyisobutyryl-CoA (R04224, EC 4.2.1.17). Catalysed by enoyl-CoA hydratase: AK829_03520.
* (S)-3-Hydroxyisobutyrate <=> (S)-Methylmalonate semialdehyde. (S)-3-Hydroxyisobutyrate + NAD+ <=> (S)-Methylmalonate semialdehyde + NADH + H+ (R05066, EC 1.1.1.31). Catalysed by 3-hydroxyisobutyrate dehydrogenase: AK829_03485, AK829_08665.
* 3-Methylcrotonyl-CoA <=> 3-Hydroxyisovaleryl-CoA. 3-Hydroxyisovaleryl-CoA <=> 3-Methylcrotonyl-CoA + H2O (R04137, EC 4.2.1.17). Catalysed by enoyl-CoA hydratase: AK829_03520.
* Acetoacetate <=> Acetoacetyl-CoA. Succinyl-CoA + Acetoacetate <=> Succinate + Acetoacetyl-CoA (R00410, EC 2.8.3.5). Catalysed by 3-oxoacid CoA-transferase subunit A: AK829_10810; 3-oxoacid CoA-transferase subunit B: AK829_10815.
* L-Valine <=> 3-Methyl-2-oxobutanoic acid. L-Valine + 2-Oxoglutarate <=> 3-Methyl-2-oxobutanoic acid + L-Glutamate (R01214, EC 2.6.1.42). Catalysed by branched-chain amino acid aminotransferase: AK829_01380.
* 2-Methyl-3-oxopropanoate => Propanoyl-CoA. 2-Methyl-3-oxopropanoate + CoA + NAD+ <=> Propanoyl-CoA + CO2 + NADH + H+ (R00922, EC 1.2.1.27). Catalysed by malonate-semialdehyde dehydrogenase (acetylating) / methylmalonate-semialdehyde dehydrogenase: AK829_03490.
* L-Isoleucine <=> (S)-3-Methyl-2-oxopentanoic acid. L-Isoleucine + 2-Oxoglutarate <=> (S)-3-Methyl-2-oxopentanoic acid + L-Glutamate (R02199, EC 2.6.1.42). Catalysed by branched-chain amino acid aminotransferase: AK829_01380.
* L-3-Aminoisobutanoate <=> (S)-Methylmalonate semialdehyde. L-3-Aminoisobutanoate + 2-Oxoglutarate <=> (S)-Methylmalonate semialdehyde + L-Glutamate (R04188, EC 2.6.1.22). Catalysed by 4-aminobutyrate aminotransferase / (S)-3-amino-2-methylpropionate transaminase / 5-aminovalerate transaminase: AK829_01300.
